Organism: Pedobacter nutrimenti. Proteins placed by automatic annotation (unreviewed entries).

Sub-pathway: D-alanine from L-alanine
Step 1 of 1: alanine racemase (EC 5.1.1.1). Genes: B0O44_10536 (A0A318UEY5)
  L-alanine = D-alanine [RHEA:20249]

Pathway: D-alanine biosynthesis (amino-acid biosynthesis) in Pedobacter nutrimenti.
